Organism: Chitinophaga ginsengisoli. Proteins placed by automatic annotation (unreviewed entries).

Sub-pathway: isopentenyl diphosphate from 1-deoxy-D-xylulose 5-phosphate
Step 1 of 6: 1-deoxy-D-xylulose-5-phosphate reductoisomerase (EC 1.1.1.267). Genes: dxr (CLV42_106372, A0A2P8G7U9)
  2-C-methyl-D-erythritol 4-phosphate + NADP(+) = 1-deoxy-D-xylulose 5-phosphate + NADPH + H(+) [RHEA:13717]
Step 2 of 6: 2-C-methyl-D-erythritol 4-phosphate cytidylyltransferase (EC 2.7.7.60). Genes: ispD (CLV42_110141, A0A2P8FZ49)
  2-C-methyl-D-erythritol 4-phosphate + CTP + H(+) = 4-CDP-2-C-methyl-D-erythritol + diphosphate [RHEA:13429]
Step 3 of 6: 4-(cytidine 5'-diphospho)-2-C-methyl-D-erythritol kinase (EC 2.7.1.148). Genes: ispE (CLV42_10945, A0A2P8G0K6)
  4-CDP-2-C-methyl-D-erythritol + ATP = 4-CDP-2-C-methyl-D-erythritol 2-phosphate + ADP + H(+) [RHEA:18437]
Step 4 of 6: 2-C-methyl-D-erythritol 2,4-cyclodiphosphate synthase (EC 4.6.1.12). Genes: ispF (CLV42_101741, A0A2P8GPT4)
  4-CDP-2-C-methyl-D-erythritol 2-phosphate = 2-C-methyl-D-erythritol 2,4-cyclic diphosphate + CMP [RHEA:23864]
Step 5 of 6: (E)-4-hydroxy-3-methylbut-2-enyl-diphosphate synthase (flavodoxin) (EC 1.17.7.3); (E)-4-hydroxy-3-methylbut-2-enyl-diphosphate synthase (ferredoxin) (EC 1.17.7.1). Genes: ispG (CLV42_101457, A0A2P8GP28)
  (2E)-4-hydroxy-3-methylbut-2-enyl diphosphate + oxidized [flavodoxin] + H2O + 2 H(+) = 2-C-methyl-D-erythritol 2,4-cyclic diphosphate + reduced [flavodoxin] [RHEA:43604]
  (2E)-4-hydroxy-3-methylbut-2-enyl diphosphate + 2 oxidized [2Fe-2S]-[ferredoxin] + H2O = 2-C-methyl-D-erythritol 2,4-cyclic diphosphate + 2 reduced [2Fe-2S]-[ferredoxin] + H(+) [RHEA:26119]

Pathway: isopentenyl diphosphate biosynthesis via DXP pathway (isoprenoid biosynthesis) in Chitinophaga ginsengisoli.
